# Cysteine and methionine metabolism - Rhizobium esperanzae
KEGG pathway rez00270
Organism: Rhizobium esperanzae (Prokaryotes > Bacteria > Alphaproteobacteria > Rhizobium)
The steps and any description are KEGG's general ones. This genome's genes are matched to them by orthology.
Class: Metabolism > Amino acid metabolism

Cysteine and methionine are sulfur-containing amino acids. Cysteine is synthesized from serine through different pathways in different organism groups. In bacteria and plants, cysteine is converted from serine (via acetylserine) by transfer of hydrogen sulfide. In animals, methionine-derived homocysteine is used as sulfur source and its condensation product with serine (cystathionine) is converted to cysteine. Cysteine is metabolized to pyruvate in multiple routes. Methionine is an essential amino acid, which animals cannot synthesize. In bacteria and plants, methionine is synthesized from aspartate. S-Adenosylmethionine (SAM), synthesized from methionine and ATP, is a methyl group donor in many important transfer reactions including DNA methylation for regulation of gene expression. SAM may also be used to regenerate methionine in the methionine salvage pathway.

Cysteine biosynthesis, serine => cysteine (module M00021, complete in this genome):
Step 1: L-Serine <=> O-Acetyl-L-serine. L-Serine + Acetyl-CoA <=> O-Acetyl-L-serine + CoA (R00586, EC 2.3.1.30). Catalysed by serine O-acetyltransferase: cysE-2 (AMJ99_CH03908), cysE-1 (AMJ99_CH02038).
Step 2: O-Acetyl-L-serine + Hydrogen sulfide => L-Cysteine. O-Acetyl-L-serine + Hydrogen sulfide <=> L-Cysteine + Acetate (R00897, EC 2.5.1.47). Catalysed by cysteine synthase: cysK (AMJ99_CH00339), cysB (AMJ99_CH01903).

Methionine biosynthesis, aspartate => homoserine => methionine (module M00017, partly present):
Step 1: L-Aspartate => 4-Phospho-L-aspartate. ATP + L-Aspartate <=> ADP + 4-Phospho-L-aspartate (R00480, EC 2.7.2.4). Catalysed by aspartate kinase: lysC (AMJ99_CH04030).
Step 2: 4-Phospho-L-aspartate => L-Aspartate 4-semialdehyde. L-Aspartate 4-semialdehyde + Orthophosphate + NADP+ <=> 4-Phospho-L-aspartate + NADPH + H+ (R02291, EC 1.2.1.11). Catalysed by aspartate-semialdehyde dehydrogenase: asd (AMJ99_CH04383).
Step 3: L-Aspartate 4-semialdehyde <=> L-Homoserine. L-Homoserine + NAD+ <=> L-Aspartate 4-semialdehyde + NADH + H+ (R01773, EC 1.1.1.3). Catalysed by homoserine dehydrogenase: hom (AMJ99_CH02012). Alternatively: L-Homoserine + NADP+ <=> L-Aspartate 4-semialdehyde + NADPH + H+ (R01775, EC 1.1.1.3). Catalysed by homoserine dehydrogenase: hom.
Step 4: L-Homoserine <=> O-Succinyl-L-homoserine. Succinyl-CoA + L-Homoserine <=> CoA + O-Succinyl-L-homoserine (R01777, EC 2.3.1.46). Catalysed by homoserine O-succinyltransferase/O-acetyltransferase: metA (AMJ99_CH04311).
Step 5: O-Succinyl-L-homoserine => L-Cystathionine. Reaction R03260. No gene is listed for this step.
Step 6: From the product of step 3: L-Homoserine => O-Phospho-L-homoserine. Reaction R01771. No gene is listed for this step.
Step 7: O-Phospho-L-homoserine => L-Cystathionine. Reaction R13363. No gene is listed for this step.
Step 8: L-Cystathionine => L-Homocysteine. L-Cystathionine + H2O <=> L-Homocysteine + Ammonia + Pyruvate (R01286, EC 4.4.1.13). Catalysed by cysteine-S-conjugate beta-lyase: metC (AMJ99_CH02034); cysteine-S-conjugate beta-lyase: AMJ99_CH02097.
Step 9: L-Homocysteine => L-Methionine. 5-Methyltetrahydrofolate + L-Homocysteine <=> Tetrahydrofolate + L-Methionine (R00946, EC 2.1.1.13). Catalysed by 5-methyltetrahydrofolate--homocysteine methyltransferase: metH (AMJ99_CH03071).

Methionine degradation (module M00035, partly present):
Step 1: L-Methionine => S-Adenosyl-L-methionine. Orthophosphate + Diphosphate + S-Adenosyl-L-methionine <=> ATP + L-Methionine + H2O (R00177, EC 2.5.1.6). Catalysed by S-adenosylmethionine synthetase: metK (AMJ99_CH00386).
Step 2: S-Adenosyl-L-methionine => S-Adenosyl-L-homocysteine. S-Adenosyl-L-methionine + DNA cytosine <=> S-Adenosyl-L-homocysteine + 5-Methylcytosine in DNA (R04858, EC 2.1.1.37). Catalysed by DNA (cytosine-5)-methyltransferase 1: AMJ99_CH01085.
Step 3: S-Adenosyl-L-homocysteine => L-Homocysteine. S-Adenosyl-L-homocysteine + H2O <=> Adenosine + L-Homocysteine (R00192, EC 3.13.2.1). Catalysed by adenosylhomocysteinase: ahcY (AMJ99_CH00031).
Step 4: L-Serine + L-Homocysteine => L-Cystathionine. Reaction R01290. No gene is listed for this step.

Further reactions:
* 5'-Methylthioadenosine => 5-Methylthio-D-ribose. 5'-Methylthioadenosine + H2O <=> Adenine + 5-Methylthio-D-ribose (R01401, EC 3.2.2.9). Catalysed by adenosylhomocysteine nucleosidase: AMJ99_CH00310.
* 5'-Methylthioadenosine => S-Methyl-5-thio-D-ribose 1-phosphate. 5'-Methylthioadenosine + Orthophosphate <=> Adenine + S-Methyl-5-thio-D-ribose 1-phosphate (R01402, EC 2.4.2.28). Catalysed by purine-nucleoside/S-methyl-5'-thioadenosine phosphorylase / adenosine deaminase: AMJ99_CH03228.
* 4-Methylthio-2-oxobutanoic acid => L-Methionine. 4-Methylthio-2-oxobutanoic acid + L-Glutamate <=> L-Methionine + 2-Oxoglutarate (R07396, EC 2.6.1.57). Catalysed by aromatic-amino-acid transaminase: AMJ99_PD00365.
* S-Adenosyl-L-homocysteine => S-Ribosyl-L-homocysteine. S-Adenosyl-L-homocysteine + H2O <=> S-Ribosyl-L-homocysteine + Adenine (R00194, EC 3.2.2.9). Catalysed by adenosylhomocysteine nucleosidase: AMJ99_CH00310.
* L-Methionine => Methanethiol. L-Methionine + H2O <=> Methanethiol + Ammonia + 2-Oxobutanoate (R00654, EC 4.4.1.11). Catalysed by methionine-gamma-lyase: mdeA (AMJ99_PD00022).
* Methanethiol => L-Methionine. O-Acetyl-L-homoserine + Methanethiol <=> L-Methionine + Acetate (R00651, EC 2.5.1.49). Catalysed by O-acetylhomoserine (thiol)-lyase: AMJ99_CH01685.
* S-Adenosyl-L-methionine => N-Acyl-L-homoserine lactone + 5'-Methylthioadenosine. Acyl-[acyl-carrier protein] + S-Adenosyl-L-methionine <=> Acyl-carrier protein + 5'-Methylthioadenosine + N-Acyl-L-homoserine lactone (R08940, EC 2.3.1.184). Catalysed by acyl homoserine lactone synthase: raiI-1 (AMJ99_CH03087); acyl homoserine lactone synthase: raiI-2 (AMJ99_PD00518).
* L-Homoserine => O-Acetyl-L-homoserine. Acetyl-CoA + L-Homoserine <=> CoA + O-Acetyl-L-homoserine (R01776, EC 2.3.1.31). Catalysed by homoserine O-succinyltransferase/O-acetyltransferase: metA.
* O-Acetyl-L-homoserine => L-Homocysteine. O-Acetyl-L-homoserine + Hydrogen sulfide <=> L-Homocysteine + Acetate (R01287, EC 2.5.1.49). Catalysed by O-acetylhomoserine (thiol)-lyase: AMJ99_CH01685.
* O-Acetyl-L-homoserine => L-Homocysteine. O-Acetyl-L-homoserine + Thiosulfate + Thioredoxin + H+ <=> L-Homocysteine + Sulfite + Thioredoxin disulfide + Acetate (R02026). Catalysed by O-acetylhomoserine (thiol)-lyase: AMJ99_CH01685.
* 2-Oxobutanoate <=> (S)-2-Aminobutanoate. (S)-2-Aminobutanoate + 2-Oxoglutarate <=> 2-Oxobutanoate + L-Glutamate (R10991, EC 2.6.1.42). Catalysed by branched-chain amino acid aminotransferase: AMJ99_CH01309, ilvE (AMJ99_CH02891).
* (S)-2-Aminobutanoate => gamma-L-Glutamyl-L-2-aminobutyrate. ATP + L-Glutamate + (S)-2-Aminobutanoate <=> ADP + Orthophosphate + gamma-L-Glutamyl-L-2-aminobutyrate (R10993, EC 6.3.2.2). Catalysed by glutamate---cysteine ligase: gsh (AMJ99_CH00822).
* gamma-L-Glutamyl-L-2-aminobutyrate => Ophthalmate. ATP + gamma-L-Glutamyl-L-2-aminobutyrate + Glycine <=> ADP + Orthophosphate + Ophthalmate (R10994, EC 6.3.2.3). Catalysed by glutathione synthase: gshB (AMJ99_CH00336).
* O-Succinyl-L-homoserine => L-Homocysteine. O-Succinyl-L-homoserine + Hydrogen sulfide <=> L-Homocysteine + Succinate (R01288, EC 2.5.1.-). Catalysed by O-succinylhomoserine sulfhydrylase: metZ (AMJ99_CH00533).
* L-Cysteine <=> Pyruvate. L-Cysteine + H2O <=> Hydrogen sulfide + Pyruvate + Ammonia (R00782, EC 4.4.1.13). Catalysed by cysteine-S-conjugate beta-lyase: metC; cysteine-S-conjugate beta-lyase: AMJ99_CH02097.
* 3-Sulfino-L-alanine => 3-Sulfinylpyruvate. 3-Sulfino-L-alanine + 2-Oxoglutarate <=> 3-Sulfinylpyruvate + L-Glutamate (R02619, EC 2.6.1.1). Catalysed by aspartate aminotransferase: aatA-2 (AMJ99_PA00254), aatA-1 (AMJ99_CH03204), AMJ99_CH02109.
* Mercaptopyruvate => Pyruvate. Mercaptopyruvate + Thioredoxin <=> Hydrogen sulfide + Pyruvate + Thioredoxin disulfide (R03105, EC 2.8.1.2). Catalysed by thiosulfate/3-mercaptopyruvate sulfurtransferase: sseA (AMJ99_CH01901).
* L-Cysteine <=> Mercaptopyruvate. L-Cysteine + 2-Oxoglutarate <=> Mercaptopyruvate + Glutamate (R00896, EC 2.6.1.1). Catalysed by aspartate aminotransferase: aatA-2, aatA-1, AMJ99_CH02109.
* L-Cysteate <=> 3-Sulfopyruvate. L-Cysteate + 2-Oxoglutarate <=> 3-Sulfopyruvate + L-Glutamate (R02433, EC 2.6.1.1). Catalysed by aspartate aminotransferase: aatA-2, aatA-1, AMJ99_CH02109.
* L-Cystine => Thiocysteine. L-Cystine + H2O <=> Pyruvate + Ammonia + Thiocysteine (R02408, EC 4.4.1.13). Catalysed by cysteine-S-conjugate beta-lyase: metC; cysteine-S-conjugate beta-lyase: AMJ99_CH02097.
* L-Serine => Dehydroalanine. L-Serine <=> Dehydroalanine + H2O (R00590, EC 4.3.1.17). Catalysed by L-serine dehydratase: sdaA (AMJ99_CH02344); L-serine/L-threonine ammonia-lyase: AMJ99_CH04375.
* O-Phospho-L-serine <=> 3-Phosphonooxypyruvate. O-Phospho-L-serine + 2-Oxoglutarate <=> 3-Phosphonooxypyruvate + L-Glutamate (R04173, EC 2.6.1.52). Catalysed by phosphoserine aminotransferase: serC (AMJ99_CH03724).
* 3-Phosphonooxypyruvate <=> 3-Phospho-D-glycerate. 3-Phospho-D-glycerate + NAD+ <=> 3-Phosphonooxypyruvate + NADH + H+ (R01513, EC 1.1.1.95). Catalysed by D-3-phosphoglycerate dehydrogenase / 2-oxoglutarate reductase: serA (AMJ99_CH03723).
* O-Phospho-L-serine => L-Cysteine. O-Phospho-L-serine + Hydrogen sulfide <=> L-Cysteine + Orthophosphate (R07274, EC 2.5.1.47). Catalysed by cysteine synthase: cysK, cysB.
* (2R)-3-Sulfolactate <=> 3-Sulfopyruvate. (2R)-3-Sulfolactate + NAD+ <=> 3-Sulfopyruvate + NADH + H+ (R07136, EC 1.1.1.37). Catalysed by malate dehydrogenase: mdh (AMJ99_CH04170).

Compounds on the reference map, across all species:
S-Adenosyl-L-methionine; S-Adenosyl-L-homocysteine; Pyruvate; L-Alanine; L-Aspartate; Glutathione; Sulfate; L-Serine; L-Methionine; Sulfite; L-Cysteine; 2-Oxobutanoate; L-Homocysteine; 5'-Methylthioadenosine; 3-Phospho-D-glycerate; L-Homoserine; Hydrogen sulfide; Methanethiol; L-Aspartate 4-semialdehyde; L-Cystine; L-Cysteate; 3-Sulfino-L-alanine; D-Cysteine; Mercaptopyruvate; O-Acetyl-L-serine; O-Phospho-L-serine; O-Acetyl-L-homoserine; O-Phospho-L-homoserine; O-Succinyl-L-homoserine; S-Adenosylmethioninamine; 4-Methylthio-2-oxobutanoic acid; 1-Aminocyclopropane-1-carboxylate; L-Homocystine; Thiocysteine; Dehydroalanine; L-Cystathionine; (S)-2-Aminobutanoate; L-Methionine S-oxide; 4-Phospho-L-aspartate; 5-Methylthio-D-ribose; N-Formylmethionine; 3-Phosphonooxypyruvate; S-Inosyl-L-homocysteine; S-Ribosyl-L-homocysteine; S-Methyl-5-thio-D-ribose 1-phosphate; S-Methyl-5-thio-D-ribulose 1-phosphate; Nicotianamine; Aminoacyl-L-methionine; S-Glutathionyl-L-cysteine; 3-Sulfinylpyruvate; 3-Sulfopyruvate; 3-Mercaptolactate; S-Sulfo-L-cysteine; Ethylene; 3-(Methylthio)propanoate; Sulfur dioxide; 1-Deoxy-D-xylulose 5-phosphate; HSO3-; (S)-3-Sulfolactate; (2R)-3-Sulfolactate; 1,2-Dihydroxy-5-(methylthio)pent-1-en-3-one; 2,3-Diketo-5-methylthiopentyl-1-phosphate; 2-Hydroxy-3-keto-5-methylthiopentenyl-1-phosphate; N-Acyl-L-homoserine lactone; 5'-S-Methyl-5'-thioinosine; gamma-L-Glutamyl-L-2-aminobutyrate; Ophthalmate; S-Methyl-1-thio-D-xylulose 5-phosphate

Modules complete in this genome:
* Cysteine biosynthesis, serine => cysteine (M00021)

Related pathways:
* Glycolysis / Gluconeogenesis; Alanine, aspartate and glutamate metabolism; Glycine, serine and threonine metabolism; Valine, leucine and isoleucine biosynthesis; Taurine and hypotaurine metabolism; Glutathione metabolism; Pyruvate metabolism; Propanoate metabolism; Pantothenate and CoA biosynthesis; Terpenoid backbone biosynthesis; Sulfur metabolism
